# Escherichia coli HS13-1

Carbohydrate-active enzymes of this genome, by CAZy family (locus or protein name [GenBank protein]).
Taxonomy ID: 562
Lineage: cellular organisms; Bacteria; Pseudomonadati; Pseudomonadota; Gammaproteobacteria; Enterobacterales; Enterobacteriaceae; Escherichia
Glycoside Hydrolases (GH) in 51 proteins; GlycosylTransferases (GT) in 42 proteins; Carbohydrate Esterases (CE) in 6 proteins; Carbohydrate-Binding Modules (CBM) in 9 proteins

GH1 (4): C3K24_01580 [AUY42500.1]; C3K24_08615 [AUY47035.1]; C3K24_14630 [AUY44869.1]; C3K24_09610 [AUY43961.1]
GH2 (3): C3K24_11170 [AUY44239.1]; C3K24_21015 (LacZ) [AUY46004.1]; C3K24_01885 [AUY42555.1]
GH3 (2): C3K24_05310 [AUY43172.1]; C3K24_25350 [AUY46784.1]
GH4 (2): C3K24_17025 [AUY45294.1]; C3K24_02510 [AUY42669.1]
GH8 (1): C3K24_13610 [AUY44680.1]
GH13 (4): C3K24_03515 [AUY42855.1]; C3K24_13850 [AUY44724.1]; C3K24_18050 (TreC) [AUY45477.1]; C3K24_00715 [AUY42350.1]
GH23 (4): C3K24_07630 [AUY43602.1]; C3K24_19055 [AUY45650.1]; C3K24_09965 [AUY44025.1]; C3K24_26105 [AUY46917.1]
GH23+CBM50+CBM50 (1): C3K24_20255 [AUY45871.1]
GH24 (4): C3K24_22130 [AUY46207.1]; C3K24_03910 [AUY42927.1]; C3K24_08145 [AUY43687.1]; C3K24_25700 [AUY46847.1]
GH25 (1): C3K24_05150 [AUY43143.1]
GH31 (1): C3K24_14300 [AUY44809.1]
GH33 (1): C3K24_22840 [AUY46338.1]
GH36 (1): C3K24_24650 [AUY46662.1]
GH37 (2): C3K24_26155 (TreA) [AUY46926.1]; C3K24_13535 (TreF) [AUY44668.1]
GH58 (1): C3K24_06465 [AUY43386.1]
GH63 (1): C3K24_11190 [AUY44243.1]
GH65 (1): C3K24_00750 [AUY42356.1]
GH73 (1): C3K24_25220 (FlgJ) [AUY46758.1]
GH77 (1): C3K24_12865 [AUY44548.1]
GH102 (1): C3K24_09105 [AUY43866.1]
GH103 (1): C3K24_08540 [AUY43758.1]
GH104 (2): C3K24_04980 [AUY43110.1]; C3K24_06595 [AUY43410.1]
GH186 (2): C3K24_25055 (MdoG) [AUY47162.1]; C3K24_01065 (MdoD) [AUY42411.1]
GHnc (4): C3K24_13845 [AUY44723.1]; C3K24_28820 [AUY47580.1]; C3K24_27800 [AUY47413.1]; C3K24_25300 [AUY46774.1]
GT1 (1): C3K24_28120 [AUY47474.1]
GT2 (9): C3K24_04690 [AUY43056.1]; C3K24_14065 [AUY44763.1]; C3K24_14100 [AUY44770.1]; C3K24_21065 [AUY46011.1]; C3K24_25060 [AUY46727.1]; C3K24_04575 [AUY43033.1]; C3K24_05980 [AUY43293.1]; C3K24_04710 [AUY43060.1]; C3K24_24565 (PgaC) [AUY46651.1]
GT4 (4): C3K24_04635 (WcaL) [AUY43045.1]; C3K24_04570 [AUY43032.1]; C3K24_04665 (WcaI) [AUY43051.1]; C3K24_14130 [AUY44776.1]
GT5 (1): C3K24_12975 [AUY44565.1]
GT8 (3): C3K24_14105 [AUY44771.1]; C3K24_14120 [AUY44774.1]; C3K24_14115 [AUY44773.1]
GT9 (3): C3K24_14090 [AUY44768.1]; C3K24_14085 [AUY44767.1]; C3K24_14135 [AUY44777.1]
GT19 (1): C3K24_20105 [AUY45847.1]
GT20 (1): C3K24_03350 [AUY42826.1]
GT26 (1): C3K24_15000 [AUY44933.1]
GT28 (1): C3K24_19600 (MurG) [AUY45750.1]
GT30 (1): C3K24_14140 [AUY44778.1]
GT35 (2): C3K24_12870 [AUY44549.1]; C3K24_12970 [AUY44564.1]
GT38 (1): C3K24_10330 [AUY44083.1]
GT51 (4): C3K24_12745 [AUY44528.1]; C3K24_07465 [AUY43570.1]; C3K24_11785 [AUY44352.1]; C3K24_19940 (MrcB) [AUY45816.1]
GT56 (1): C3K24_14990 [AUY44931.1]
GT83 (1): C3K24_05995 [AUY43296.1]
GT107+GT107 (1): C3K24_10320 [AUY44081.1]
GT119 (2): C3K24_19595 [AUY45749.1]; C3K24_22675 [AUY46308.1]
GT120 (1): C3K24_14995 [AUY44932.1]
GT121 (1): C3K24_14095 [AUY44769.1]
GT122 (1): C3K24_04580 [AUY43034.1]
GTnc (1): C3K24_04700 (WcaC) [AUY43058.1]
CE4+GH153 (1): C3K24_24570 (PgaB) [AUY46652.1]
CE8 (1): C3K24_23295 [AUY46419.1]
CE9 (2): C3K24_11435 (NagA) [AUY44287.1]; C3K24_22815 [AUY46333.1]
CE11 (1): C3K24_19630 (LpxC) [AUY45756.1]
CEnc (1): C3K24_18605 [AUY47110.1]
CBM5+CBM5+CBM5+CBM5+CBM5+GH18 (1): C3K24_12465 [AUY44475.1]
CBM34+GH13 (1): C3K24_21270 [AUY46047.1]
CBM48+GH13 (2): C3K24_12990 [AUY44568.1]; C3K24_12985 [AUY44567.1]
CBM50 (4): C3K24_08765 [AUY43799.1]; C3K24_08345 [AUY43722.1]; C3K24_09420 [AUY43924.1]; C3K24_03155 [AUY42790.1]